D-Amino acid metabolism - Marinitoga piezophila
KEGG pathway mpz00470
Organism: Marinitoga piezophila (Prokaryotes > Bacteria > Thermotogota > Marinitoga)
The steps and any description are KEGG's general ones. This genome's genes are matched to them by orthology.
Class: Metabolism > Metabolism of other amino acids

## Reactions
D-Ornithine <=> (2R,4S)-2,4-Diaminopentanoate (R02461, EC 5.4.3.5). Catalysed by D-ornithine 4,5-aminomutase subunit beta: Marpi_1537; D-ornithine 4,5-aminomutase subunit alpha: Marpi_1536.
(2R,4S)-2,4-Diaminopentanoate <=> 2-Amino-4-oxopentanoic acid. (2R,4S)-2,4-Diaminopentanoate + H2O + NAD+ <=> 2-Amino-4-oxopentanoic acid + Ammonia + NADH + H+ (R04200, EC 1.4.1.12, 1.4.1.26). Catalysed by 2,4-diaminopentanoate dehydrogenase: Marpi_1533.
(2R,4S)-2,4-Diaminopentanoate <=> 2-Amino-4-oxopentanoic acid. (2R,4S)-2,4-Diaminopentanoate + NADP+ + H2O <=> 2-Amino-4-oxopentanoic acid + NADPH + Ammonia + H+ (R04201, EC 1.4.1.12). Catalysed by 2,4-diaminopentanoate dehydrogenase: Marpi_1533.
L-Alanine <=> D-Alanine (R00401, EC 5.1.1.1). Catalysed by alanine racemase: Marpi_1059.
D-Alanine => D-Alanyl-D-alanine. ATP + 2 D-Alanine <=> ADP + Orthophosphate + D-Alanyl-D-alanine (R01150, EC 6.3.2.4). Catalysed by D-alanine-D-alanine ligase: Marpi_1062.
D-Glutamine => D-Glutamate. D-Glutamine + H2O <=> D-Glutamate + Ammonia (R01579, EC 3.5.1.2). Catalysed by phosphoribosylformylglycinamidine synthase subunit PurQ / glutaminase: Marpi_0381.
D-Glutamate => UDP-N-acetylmuramoyl-L-alanyl-D-glutamate. ATP + UDP-N-acetylmuramoyl-L-alanine + D-Glutamate <=> ADP + Orthophosphate + UDP-N-acetylmuramoyl-L-alanyl-D-glutamate (R02783, EC 6.3.2.9). Catalysed by UDP-N-acetylmuramoylalanine--D-glutamate ligase: Marpi_1137.
N-Acetyl-D-glutamate <=> N-Acetyl-L-glutamate (R13097, EC 5.1.1.25). Catalysed by L-Ala-D/L-Glu epimerase / N-acetyl-D-glutamate racemase: Marpi_1335, Marpi_1754.
L-Glutamate <=> D-Glutamate (R00260, EC 5.1.1.3). Catalysed by glutamate racemase: Marpi_1813.
L-Ornithine <=> D-Ornithine (R00672, EC 5.1.1.12). Catalysed by ornithine racemase: Marpi_1370.
D-Proline => 5-Aminopentanoate. 5-Aminopentanoate <=> D-Proline (R02825, EC 1.4.1.12). Catalysed by 2,4-diaminopentanoate dehydrogenase: Marpi_1533.
meso-2,6-Diaminoheptanedioate => L-Lysine. meso-2,6-Diaminoheptanedioate <=> L-Lysine + CO2 (R00451, EC 4.1.1.20). Catalysed by diaminopimelate decarboxylase: Marpi_0584, Marpi_1963.
D-Lysine <=> (2R,5S)-2,5-Diaminohexanoate (R02852, EC 5.4.3.3). Catalysed by beta-lysine 5,6-aminomutase alpha subunit: Marpi_0482; beta-lysine 5,6-aminomutase beta subunit: Marpi_0483.
(2R,5S)-2,5-Diaminohexanoate => 2-Amino-5-oxohexanoate. (2R,5S)-2,5-Diaminohexanoate + H2O + NAD+ <=> 2-Amino-5-oxohexanoate + Ammonia + NADH + H+ (R04687, EC 1.4.1.12). Catalysed by 2,4-diaminopentanoate dehydrogenase: Marpi_1533.
(2R,5S)-2,5-Diaminohexanoate => 2-Amino-5-oxohexanoate. (2R,5S)-2,5-Diaminohexanoate + H2O + NADP+ <=> 2-Amino-5-oxohexanoate + Ammonia + NADPH + H+ (R04688, EC 1.4.1.12). Catalysed by 2,4-diaminopentanoate dehydrogenase: Marpi_1533.

## Compounds on the reference map, across all species
Pyruvate; L-Glutamate; 2-Oxoglutarate; Oxaloacetate; Glycine; L-Alanine; L-Lysine; L-Aspartate; L-Arginine; L-Glutamine; L-Serine; L-Methionine; L-Ornithine; L-Phenylalanine; Acetaldehyde; L-Cysteine; D-Alanine; Putrescine; L-Histidine; L-Proline; Phenylpyruvate; L-Threonine; D-Glutamate; D-Aspartate; 5-Aminopentanoate; 2,5-Dioxopentanoate; D-Ornithine; N-Acetyl-L-glutamate; LL-2,6-Diaminoheptanedioate; meso-2,6-Diaminoheptanedioate; UDP-N-acetylmuramoyl-L-alanyl-D-glutamate; D-Lysine; D-Serine; D-Proline; D-Arginine; D-Cysteine; D-Glutamine; D-Threonine; D-Methionine; D-Alanyl-D-alanine; 5-Amino-2-oxopentanoic acid; Hydroxyproline; 4-Methylthio-2-oxobutanoic acid; Bacitracin; Cadaverine; D-Lombricine; 5-Oxo-D-proline; D-Phenylalanine; N-Phospho-D-lombricine; 6-Amino-2-oxohexanoate; 2-Amino-4-oxopentanoic acid; cis-4-Hydroxy-D-proline; 1-Pyrroline-2-carboxylate; 5-Guanidino-2-oxopentanoate; 5-D-Glutamyl-D-glutamyl-peptide; (2R,4S)-2,4-Diaminopentanoate; O-D-Alanyl-poly(ribitol phosphate); 1-Pyrroline-4-hydroxy-2-carboxylate; D-Alanyl-alanyl-poly(glycerolphosphate); (2R,5S)-2,5-Diaminohexanoate; N-Acetyl-D-phenylalanine; 2-Amino-5-oxohexanoate; Linatine; 2-Oxo-4-hydroxy-5-aminovalerate; Pyrrole-2-carboxylate; D-Histidine; Staphylopine; (2S)-2-Amino-4-{[(1R)-1-carboxy-2-(1H-imidazol-4-yl)ethyl]amino}butanoate; N-Acetyl-D-glutamate

## Related pathways
Glycolysis / Gluconeogenesis; Citrate cycle (TCA cycle); Alanine, aspartate and glutamate metabolism; Glycine, serine and threonine metabolism; Cysteine and methionine metabolism; Lysine biosynthesis; Lysine degradation; Arginine and proline metabolism; Peptidoglycan biosynthesis; Pyruvate metabolism
